# Hippo signaling pathway - multiple species - Chrysoperla carnea
KEGG pathway ccrn04392
Organism: Chrysoperla carnea (Eukaryotes > Animals > Insects > other Insecta)
Projected from a reference pathway through KEGG orthologs, so not all of it need apply to this organism.
Class: Environmental Information Processing > Signal transduction

Interactions and regulation (reference wiring, genes placed by orthology)
* ds indirectly activates Mer.
* ft indirectly activates Mer.
* dco indirectly activates Mer.
* jub inhibits sav and wts.
* wts inhibits 123302639 [YAP1] by phosphorylation.
* 123302639 [YAP1] binds scalloped.
* ds indirectly activates Mer.
* ft indirectly activates Mer.
* dco indirectly activates Mer.
* wts inhibits 123302639 [YAP1].
* Pak3 indirectly activates scalloped.

Genes
* Pak3 (123297715): serine/threonine-protein kinase PAK 2 [K04409; EC 2.7.11.1]
* mats (123294007): MOB kinase activator 1 [K06685]
* wts (123291739): serine/threonine-protein kinase Warts [K08791; EC 2.7.11.1]
* dco (123296940): casein kinase I isoform X1 [K08960; EC 2.7.11.1]
* scalloped (123292048): protein scalloped isoform X1 [K09448]
* Rassf (123303479): Ras association domain-containing protein 2/4 [K09851]
* ds (123305123): protocadherin-16/23 [K16507]
* ft (123295019): protocadherin Fat 4 [K16669]
* jub (123300918): LIM domain-containing protein jub [K16682]
* Mer (123301528): merlin [K16684]
* sav (123292340): scaffold protein salvador [K16686]
* 123302639: transcriptional coactivator YAP1 [K16687]
